Organism: Paraburkholderia susongensis. Proteins placed by automatic annotation (unreviewed entries).

Sub-pathway: dimethylallyl diphosphate from (2E)-4-hydroxy-3-methylbutenyl diphosphate
Step 1 of 1: 4-hydroxy-3-methylbut-2-enyl diphosphate reductase (EC 1.17.7.4). Genes: ispH (SAMN06265784_11184, A0A1X7LYW6), ispH (SAMN06265784_11832, A0A1X7M643)
  dimethylallyl diphosphate + 2 oxidized [2Fe-2S]-[ferredoxin] + H2O = (2E)-4-hydroxy-3-methylbut-2-enyl diphosphate + 2 reduced [2Fe-2S]-[ferredoxin] + 2 H(+) [RHEA:24825]
  isopentenyl diphosphate + 2 oxidized [2Fe-2S]-[ferredoxin] + H2O = (2E)-4-hydroxy-3-methylbut-2-enyl diphosphate + 2 reduced [2Fe-2S]-[ferredoxin] + 2 H(+) [RHEA:24488]

Pathway: dimethylallyl diphosphate biosynthesis (isoprenoid biosynthesis) in Paraburkholderia susongensis.
